AGORA2 Lactobacillus acidipiscis ACA DC 1533: Peptide metabolism
Organism: Lactobacillus acidipiscis ACA DC 1533
18 reactions and 2 genes.
Reactions are grouped by the subsystem they have in other AGORA2 strains.

reaction | equation | compartment | EC | gene rule | PMID
ALAASP1c: Hydrolysis of L-alanyl-L-aspartate | L-alanyl-L-aspartate + Water <=> L-alanine + L-aspartate | cytoplasm | 3.4.11.23 | Lacidipiscis_RS02570 or Lacidipiscis_RS12345 | -
ALAGLN1c: Hydrolysis of L-alanyl-L-glutamine | L-alanyl-L-glutamine + Water <=> L-alanine + L-glutamine | cytoplasm | 3.4.11.23 | Lacidipiscis_RS02570 or Lacidipiscis_RS12345 | -
ALAGLU1c: Hydrolysis of L-alanyl-L-glutamate | L-alanyl-L-glutamate + Water <=> L-alanine + L-glutamate | cytoplasm | 3.4.11.23 | Lacidipiscis_RS12345 or Lacidipiscis_RS02570 | -
ALAGLY1c: Hydrolysis of L-alanylglycine | L-alanylglycine + Water <=> L-alanine + Glycine | cytoplasm | 3.4.11.23 | Lacidipiscis_RS02570 or Lacidipiscis_RS12345 | -
ALAHIS1c: Hydrolysis of L-alanyl-L-histidine | L-alanyl-L-histidine + Water <=> L-alanine + L-histidine | cytoplasm | 3.4.11.23 | Lacidipiscis_RS12345 or Lacidipiscis_RS02570 | -
ALALEU1c: Hydrolysis of L-alanyl-L-leucine | L-alanyl-L-leucine + Water <=> L-alanine + L-leucine | cytoplasm | 3.4.11.23 | Lacidipiscis_RS02570 or Lacidipiscis_RS12345 | -
ALATHR1c: Hydrolysis of L-alanyl-L-threonine | L-alanyl-L-threonine + Water <=> L-alanine + L-threonine | cytoplasm | 3.4.11.23 | Lacidipiscis_RS12345 or Lacidipiscis_RS02570 | -
METALA1c: Hydrolysis of L-methionyl-L-alanine | Water + L-methionyl-L-alanine <=> L-alanine + L-methionine | cytoplasm | 3.4.11.23 | Lacidipiscis_RS02570 or Lacidipiscis_RS12345 | -
GLYMET1c: Hydrolysis of Glycyl-L-methionine | Glycyl-L-methionine + Water <=> Glycine + L-methionine | cytoplasm | 3.4.11.23 | Lacidipiscis_RS12345 or Lacidipiscis_RS02570 | -
GLYASN1c: Hydrolysis of Glycyl-L-asparagine | Glycyl-L-asparagine + Water <=> L-asparagine + Glycine | cytoplasm | 3.4.11.23 | Lacidipiscis_RS12345 or Lacidipiscis_RS02570 | -
GLYASP1c: Hydrolysis of Glycyl-L-aspartate | Glycyl-L-aspartate + Water <=> L-aspartate + Glycine | cytoplasm | 3.4.11.23 | Lacidipiscis_RS02570 or Lacidipiscis_RS12345 | -
GLYGLN1c: Hydrolysis of Glycyl-L-glutamine | Glycyl-L-glutamine + Water <=> L-glutamine + Glycine | cytoplasm | 3.4.11.23 | Lacidipiscis_RS12345 or Lacidipiscis_RS02570 | -
GLYGLU1c: Hydrolysis of Glycyl-L-glutamate | Glycyl-L-glutamate + Water <=> L-glutamate + Glycine | cytoplasm | 3.4.11.23 | Lacidipiscis_RS02570 or Lacidipiscis_RS12345 | -
GLYLEUHYDROc: Hydrolysis of Glycylleucine | Glycylleucine + Water <=> Glycine + L-leucine | cytoplasm | 3.4.11.2 | Lacidipiscis_RS12345 or Lacidipiscis_RS02570 | -
GLYPHEHYc: Hydrolysis of Glycylphenylalanine | Glycylphenylalanine + Water <=> Glycine + L-phenylalanine | cytoplasm | 3.4.11.2 | Lacidipiscis_RS12345 or Lacidipiscis_RS02570 | -
GLYPROPRO1c: Hydrolysis of Prolylglycine | Glycylproline + Water <=> Glycine + L-proline | cytoplasm | 3.4.13.18 | Lacidipiscis_RS02570 or Lacidipiscis_RS12345 | -
GLYTYR1c: Hydrolysis of Glycyl-L-tyrosine | Glycyl-L-tyrosine + Water <=> Glycine + L-tyrosine | cytoplasm | 3.4.11.23 | Lacidipiscis_RS12345 or Lacidipiscis_RS02570 | -
AMPTASEGC: Gly-Cys aminopeptidase | Gly-Cys + Water => L-cysteine + Glycine | cytoplasm | - | Lacidipiscis_RS12345 or Lacidipiscis_RS02570 | -